3-deoxy-D-manno-octulosonate biosynthesis in Pelagovum pacificum

Class: Carbohydrate biosynthesis. Proteins placed by automatic annotation (unreviewed entries).

Sub-pathway: 3-deoxy-D-manno-octulosonate from D-ribulose 5-phosphate
Step 2 of 3: 3-deoxy-8-phosphooctulonate synthase (EC 2.5.1.55). Genes: kdsA (FHY64_15625, A0A5C5GBT8)
  D-arabinose 5-phosphate + phosphoenolpyruvate + H2O = 3-deoxy-alpha-D-manno-2-octulosonate-8-phosphate + phosphate [RHEA:14053]
